L-valine degradation in Theobroma cacao

Class: Amino-acid degradation. Proteins placed by automatic annotation (unreviewed entries).

Member: 3-hydroxyisobutyrate dehydrogenase (EC 1.1.1.31). Genes: TCM_026938 (A0A061G8R0)
  3-hydroxy-2-methylpropanoate + NAD(+) = 2-methyl-3-oxopropanoate + NADH + H(+) [RHEA:17681]
